Riboflavin/FAD biosynthesis in Niveispirillum cyanobacteriorum TH16

Genome GCF_002868735.1 (Alphaproteobacteria); 7 of 12 orthologous groups present.

- ribA, GTP cyclohydrolase II (COG0807; EC 3.5.4.25): C0V82_RS12525 (WP_102112637.1, 381 aa), C0V82_RS23595 (WP_102114867.1, 380 aa), C0V82_RS24115 (WP_102114954.1, 209 aa)
- RibD1, Diaminohydroxyphosphoribosylaminopyrimidine deaminase (COG0117; EC 3.5.4.26): C0V82_RS23535 (WP_102115174.1, 353 aa)
- RibD2, 5-amino-6-(5-phosphoribosylamino)uracil reductase (COG1985; EC 1.1.1.193): C0V82_RS09670 (WP_102112160.1, 227 aa), C0V82_RS23535 (WP_102115174.1, 353 aa), C0V82_RS24110 (WP_102114953.1, 201 aa)
- RibB, 3,4-dihydroxy-2-butanone 4-phosphate synthase (COG0108; EC 4.1.99.12): C0V82_RS12525 (WP_102112637.1, 381 aa), C0V82_RS23595 (WP_102114867.1, 380 aa)
- RibE, 6,7-dimethyl-8-ribityllumazine synthase (COG0054; EC 2.5.1.78): C0V82_RS23600 (WP_054168221.1, 154 aa)
- RibC, Riboflavin synthase (COG0307; EC 2.5.1.9): C0V82_RS23590 (WP_102114866.1, 196 aa)
- RibF1, FAD synthase (COG0196; EC 2.7.7.2): C0V82_RS05960 (WP_102111541.1, 311 aa)
Not found in this genome: gch3 (COG2429), ArfB (COG1402), RibCA (COG1731), RifK (COG1339), RibL (COG0615)
